RNA biosynthesis > transcriptional regulation (part 1 of 2)
Brassica rapa, MapMan bin assignment (PLAZA 5.0)

Identifier: 15.5
Parent bin: RNA biosynthesis
Child terms with annotated genes: RNA biosynthesis > transcriptional regulation > C2C2 transcription factor superfamily (186); RNA biosynthesis > transcriptional regulation > transcription factor (E2F) (10); RNA biosynthesis > transcriptional regulation > transcription factor (EIL) (12); RNA biosynthesis > transcriptional regulation > transcription factor (GRAS) (49); RNA biosynthesis > transcriptional regulation > transcription factor (HSF) (51); RNA biosynthesis > transcriptional regulation > transcription factor (MADS/AGL) (171); RNA biosynthesis > transcriptional regulation > transcription factor (C2H2-ZF) (181); RNA biosynthesis > transcriptional regulation > transcription factor (C3H-ZF) (67); RNA biosynthesis > transcriptional regulation > transcription factor (NAC) (201); RNA biosynthesis > transcriptional regulation > transcription factor (SBP) (29); RNA biosynthesis > transcriptional regulation > transcription factor (TCP) (39); RNA biosynthesis > transcriptional regulation > MYB  transcription factor superfamily (388); RNA biosynthesis > transcriptional regulation > transcription factor (Trihelix) (38); RNA biosynthesis > transcriptional regulation > transcription factor (TUB) (14); RNA biosynthesis > transcriptional regulation > WRKY transcription factor activity (160); RNA biosynthesis > transcriptional regulation > transcription factor (ARR-B) (16); RNA biosynthesis > transcriptional regulation > transcription factor (AS2/LOB) (70); RNA biosynthesis > transcriptional regulation > transcription factor (ARID) (9); RNA biosynthesis > transcriptional regulation > transcription factor (CAMTA) (9); RNA biosynthesis > transcriptional regulation > transcription factor (ELF3) (5); RNA biosynthesis > transcriptional regulation > transcription factor (GeBP) (24); RNA biosynthesis > transcriptional regulation > transcription factor (PHD) (10); RNA biosynthesis > transcriptional regulation > Homeobox  transcription factor superfamily (196); RNA biosynthesis > transcriptional regulation > transcription factor (bHLH) (293); RNA biosynthesis > transcriptional regulation > transcription factor (S1Fa) (6); RNA biosynthesis > transcriptional regulation > transcription factor (BBR/BPC) (9); RNA biosynthesis > transcriptional regulation > transcription factor (BSD) (9); RNA biosynthesis > transcriptional regulation > transcription factor (VOZ) (4); RNA biosynthesis > transcriptional regulation > transcription factor (OFP) (28); RNA biosynthesis > transcriptional regulation > phosphatase-type transcription factor (DBP) (9); RNA biosynthesis > transcriptional regulation > transcription factor (BZR) (15); RNA biosynthesis > transcriptional regulation > transcription factor (LFY) (2); RNA biosynthesis > transcriptional regulation > transcription factor (LIM) (13); RNA biosynthesis > transcriptional regulation > bZIP  transcription factor superfamily (139); RNA biosynthesis > transcriptional regulation > transcription factor (HRT) (4); RNA biosynthesis > transcriptional regulation > transcription factor (PLATZ) (26); RNA biosynthesis > transcriptional regulation > transcription factor (ULT) (3); RNA biosynthesis > transcriptional regulation > transcription factor (TIFY) (25); RNA biosynthesis > transcriptional regulation > transcription factor (FRS/FRF) (17); RNA biosynthesis > transcriptional regulation > transcription factor (SRS) (16); RNA biosynthesis > transcriptional regulation > transcription factor (SAP) (1); RNA biosynthesis > transcriptional regulation > transcription factor (HUA2) (5); RNA biosynthesis > transcriptional regulation > transcription factor (DPB3) (3); RNA biosynthesis > transcriptional regulation > NF-Y transcription factor complex (40); RNA biosynthesis > transcriptional regulation > B3  transcription factor superfamily (194); RNA biosynthesis > transcriptional regulation > GRF-GIF transcription factor complex (22); RNA biosynthesis > transcriptional regulation > transcriptional repression (53); RNA biosynthesis > transcriptional regulation > transcriptional co-activator (BET/GTE) (15); RNA biosynthesis > transcriptional regulation > transcriptional co-activator (P15) (3); RNA biosynthesis > transcriptional regulation > transcriptional co-regulator (Pirin) (7); RNA biosynthesis > transcriptional regulation > NIN-like  transcription factor superfamily (26); RNA biosynthesis > transcriptional regulation > AP2/ERF  transcription factor superfamily (265); RNA biosynthesis > transcriptional regulation > AHL transcription factor superfamily (54); RNA biosynthesis > transcriptional regulation > transcription factor (TCX/CPP) (15)

RNA biosynthesis > transcriptional regulation > C2C2 transcription factor superfamily (186):
BraA06t26167Z, BraA07t28031Z, BraA07t31894Z, BraA09t41221Z, BraA10t44479Z, BraA03t13146Z, BraA01t01698Z, BraA04t18831Z, BraA03t13907Z, BraA01t02326Z, BraA03t11711Z, BraA02t05297Z, BraA10t42820Z, BraA07t30829Z, BraA06t23754Z, BraA01t03433Z, BraA07t31647Z, BraA04t17755Z, BraA02t04719Z, BraA01t00106Z, BraA02t05216Z, BraA02t09066Z, BraA08t32296Z, BraA06t24836Z, BraA06t26844Z,
BraA07t31141Z, BraA09t36834Z, BraA07t29705Z, BraA01t01185Z, BraA04t16212Z, BraA01t01186Z, BraA09t40281Z, BraA07t28153Z, BraA07t30393Z, BraA09t35761Z, BraA01t00025Z, BraA03t14057Z, BraA02t08865Z, BraA10t43506Z, BraA08t35522Z, BraA03t09990Z, BraA09t41944Z, BraA03t13779Z, BraA08t35444Z, BraA08t34519Z, BraA04t18352Z, BraA04t15807Z, BraA01t01188Z, BraA09t40803Z, BraA09t39856Z,
BraA08t33509Z, BraA01t03796Z, BraA03t14723Z, BraA06t25099Z, BraA10t43544Z, BraA09t39233Z, BraA08t34689Z, BraSC141t45624Z, BraA06t23715Z, BraA07t29041Z, BraA08t35488Z, BraA05t19008Z, BraA09t38438Z, BraA06t25862Z, BraA09t36561Z, BraA03t09459Z, BraA03t10442Z, BraA04t17725Z, BraA08t35458Z, BraA07t28920Z, BraA03t14705Z, BraA08t34185Z, BraA07t29143Z, BraA08t34350Z, BraA07t29597Z,
BraA02t05739Z, BraA07t30784Z, BraA08t33632Z, BraA08t34339Z, BraA04t18823Z, BraA09t37890Z, BraA05t21644Z, BraA05t19488Z, BraA05t20353Z, BraA07t31176Z, BraA04t17712Z, BraA07t29258Z, BraA03t15383Z, BraA07t30156Z, BraA06t27396Z, BraA06t26566Z, BraA09t40011Z, BraA02t05960Z, BraA03t15205Z, BraA02t06577Z, BraA03t13344Z, BraA09t36280Z, BraA06t27746Z, BraA01t02055Z, BraA10t45350Z,
BraA01t00237Z, BraA09t37100Z, BraA01t01184Z, BraA08t34546Z, BraA05t19802Z, BraA09t39616Z, BraA08t32302Z, BraA07t28939Z, BraA01t01681Z, BraA02t05937Z, BraA02t08101Z, BraA03t13479Z, BraA03t12718Z, BraA03t10623Z, BraA01t01518Z, BraA10t43589Z, BraA06t25919Z, BraA10t44386Z, BraA06t26496Z, BraA09t39442Z, BraA02t07231Z, BraA09t40229Z, BraA01t01477Z, BraA04t18907Z, BraA10t42893Z,
BraA03t11315Z, BraA06t26635Z, BraA07t29464Z, BraA03t13988Z, BraA08t34480Z, BraA09t36359Z, BraA04t16901Z, BraA03t13369Z, BraA09t36247Z, BraA05t20845Z, BraA08t34644Z, BraA01t00367Z, BraA09t41963Z, BraA07t28880Z, BraA09t36612Z, BraA03t11900Z, BraA07t29423Z, BraA01t03473Z, BraA09t36444Z, BraA03t15501Z, BraA09t40710Z, BraA07t30030Z, BraA01t03484Z, BraA03t13887Z, BraA05t22100Z,
BraA04t16168Z, BraA05t19121Z, BraA01t00908Z, BraA09t41932Z, BraA01t01599Z, BraA02t09324Z, BraA09t39520Z, BraA09t42050Z, BraA09t36647Z, BraA08t33510Z, BraA05t20985Z, BraA02t08721Z, BraA05t22787Z, BraA05t21627Z, BraA01t00513Z, BraA08t35422Z, BraA02t05903Z, BraA01t04370Z, BraA08t34156Z, BraA09t39323Z, BraA06t26758Z, BraA10t44385Z, BraA03t14334Z, BraA09t39814Z, BraA08t33511Z,
BraA01t00214Z, BraA01t01183Z, BraA10t42731Z, BraA03t14335Z, BraA03t14589Z, BraA07t30518Z, BraA04t17518Z, BraA09t39287Z, BraA04t17950Z, BraA04t18122Z, BraA09t35690Z

RNA biosynthesis > transcriptional regulation > transcription factor (E2F) (10):
BraA01t02466Z, BraA02t05253Z, BraA03t10375Z, BraA03t11242Z, BraA04t18253Z, BraA05t19933Z, BraA05t23191Z, BraA06t25033Z, BraA08t32544Z, BraA10t43937Z

RNA biosynthesis > transcriptional regulation > transcription factor (EIL) (12):
BraA01t03507Z, BraA02t05017Z, BraA02t05616Z, BraA02t06931Z, BraA03t09787Z, BraA03t11890Z, BraA03t13345Z, BraA05t21684Z, BraA06t26125Z, BraA07t30609Z, BraA07t31508Z, BraA10t43973Z

RNA biosynthesis > transcriptional regulation > transcription factor (GRAS) (49):
BraA01t00132Z, BraA01t00208Z, BraA01t01939Z, BraA01t02541Z, BraA02t06243Z, BraA02t06421Z, BraA02t08713Z, BraA03t11319Z, BraA03t11708Z, BraA03t15595Z, BraA04t15873Z, BraA04t17149Z, BraA04t17770Z, BraA05t20914Z, BraA05t20930Z, BraA05t22350Z, BraA05t23117Z, BraA06t23232Z, BraA06t23514Z, BraA06t23526Z, BraA06t24845Z, BraA06t25166Z, BraA06t26850Z, BraA06t27304Z, BraA07t28010Z,
BraA07t28457Z, BraA07t29254Z, BraA07t29443Z, BraA07t29653Z, BraA07t29654Z, BraA07t30032Z, BraA08t32348Z, BraA08t33277Z, BraA08t34240Z, BraA08t35467Z, BraA09t35689Z, BraA09t36069Z, BraA09t36992Z, BraA09t37210Z, BraA09t37952Z, BraA09t39776Z, BraA09t40183Z, BraA09t41972Z, BraA09t41973Z, BraA10t42866Z, BraA10t43088Z, BraA10t43370Z, BraA10t43748Z, BraA10t44249Z

RNA biosynthesis > transcriptional regulation > transcription factor (HSF) (51):
- BraA01t00175Z
- BraA01t00925Z
- BraA01t01037Z
- BraA01t01095Z
- BraA01t01099Z
- BraA01t02311Z
- BraA01t03362Z
- BraA01t04603Z
- BraA02t05345Z
- BraA02t06528Z
- BraA02t07838Z
- BraA02t09125Z
- BraA02t09127Z
- BraA02t09196Z
- BraA02t09198Z
- BraA03t11144Z
- BraA03t11554Z
- BraA03t11922Z
- BraA03t12136Z
- BraA03t12490Z
- BraA03t13440Z
- BraA03t13513Z
- BraA03t13962Z
- BraA03t13963Z
- BraA03t14243Z
- BraA03t14838Z
- BraA03t15546Z
- BraA04t16434Z
- BraA04t16506Z
- BraA04t16922Z
- BraA04t16956Z
- BraA04t16960Z
- BraA04t16962Z
- BraA04t17204Z
- BraA04t18545Z
- BraA04t18548Z
- BraA04t18549Z
- BraA05t21477Z
- BraA06t25812Z
- BraA07t28571Z
- BraA08t32602Z
- BraA08t32924Z
- BraA08t33394Z
- BraA09t37791Z
- BraA09t38316Z
- BraA09t38933Z
- BraA09t40914Z
- BraA10t43387Z
- BraA10t44301Z
- BraA10t45278Z
- BraSC90t46697Z

RNA biosynthesis > transcriptional regulation > transcription factor (MADS/AGL) (171):
BraA09t40933Z, BraA02t05562Z, BraA06t26616Z, BraA09t38048Z, BraA02t08877Z, BraA09t39374Z, BraA02t08686Z, BraA04t15847Z, BraA07t28384Z, BraA07t31346Z, BraA02t08879Z, BraA06t24609Z, BraA07t31843Z, BraA01t02970Z, BraA03t10060Z, BraA07t30702Z, BraA01t01368Z, BraA10t43009Z, BraA10t45058Z, BraA06t26740Z, BraA05t22937Z, BraA09t40194Z, BraA05t22552Z, BraA04t16961Z, BraA09t41003Z,
BraA02t09052Z, BraA07t31413Z, BraA06t23652Z, BraA02t09311Z, BraA07t30663Z, BraA04t15965Z, BraA09t36363Z, BraA01t02971Z, BraA04t17340Z, BraA02t05723Z, BraA09t36053Z, BraA01t02969Z, BraA04t16037Z, BraA02t04882Z, BraA02t09139Z, BraA08t33469Z, BraA04t17524Z, BraA07t28483Z, BraA06t26890Z, BraA10t44045Z, BraA10t43001Z, BraA03t14253Z, BraA07t30798Z, BraA06t23637Z, BraA06t26122Z,
BraA01t03660Z, BraA08t34672Z, BraA06t25835Z, BraA10t43051Z, BraA05t23144Z, BraA09t38795Z, BraA07t31138Z, BraA04t16467Z, BraA03t14595Z, BraA09t39703Z, BraA09t41135Z, BraA10t45054Z, BraA09t37339Z, BraA05t21939Z, BraA03t13828Z, BraA09t39738Z, BraA09t41512Z, BraA03t14459Z, BraA09t36498Z, BraA08t34789Z, BraA10t43694Z, BraA06t26619Z, BraA08t33576Z, BraA09t38796Z, BraA03t12658Z,
BraA05t20066Z, BraA03t11729Z, BraA09t39041Z, BraA02t08913Z, BraA09t40574Z, BraA10t43005Z, BraA09t38290Z, BraA04t18855Z, BraA09t37345Z, BraA03t10890Z, BraA02t09072Z, BraA07t29617Z, BraA09t41129Z, BraA02t09289Z, BraSC141t45619Z, BraA10t44520Z, BraA01t00148Z, BraA09t40479Z, BraA09t38007Z, BraA03t14672Z, BraA06t23345Z, BraA03t10958Z, BraA03t13754Z, BraA04t16246Z, BraA02t09290Z,
BraA09t36352Z, BraA09t41418Z, BraA07t30861Z, BraA08t34956Z, BraA06t26769Z, BraA02t08829Z, BraA02t08373Z, BraA02t05721Z, BraA03t09951Z, BraA09t38241Z, BraA05t19535Z, BraA02t06623Z, BraA02t08881Z, BraA01t01524Z, BraA08t34068Z, BraA10t45030Z, BraA05t23066Z, BraA05t21847Z, BraA02t09105Z, BraA08t32408Z, BraA07t29219Z, BraA06t27218Z, BraA02t05726Z, BraA01t03585Z, BraA03t13786Z,
BraA01t00410Z, BraA07t30002Z, BraA03t11728Z, BraA04t18140Z, BraA07t29187Z, BraA01t04468Z, BraA04t16949Z, BraA07t31840Z, BraA05t19789Z, BraA07t31173Z, BraA09t38458Z, BraA09t36406Z, BraA02t09291Z, BraA08t32389Z, BraA09t41346Z, BraA10t44391Z, BraA08t34596Z, BraA04t17334Z, BraA08t34258Z, BraA03t12079Z, BraA09t40264Z, BraA09t39177Z, BraA05t19534Z, BraA04t17734Z, BraA02t08874Z,
BraA03t15351Z, BraA03t09788Z, BraA03t15683Z, BraA03t10891Z, BraA07t30081Z, BraA02t05725Z, BraA02t07531Z, BraA10t43050Z, BraA04t18208Z, BraA04t16959Z, BraA03t10690Z, BraA02t06775Z, BraA02t08912Z, BraA10t45192Z, BraA01t04533Z, BraA02t05019Z, BraA05t22938Z, BraA07t28985Z, BraA05t19310Z, BraA02t04820Z, BraA01t00109Z

RNA biosynthesis > transcriptional regulation > transcription factor (C2H2-ZF) (181):
BraA08t32844Z, BraA03t10669Z, BraA07t31078Z, BraA06t26516Z, BraA06t26799Z, BraA01t00931Z, BraA03t14686Z, BraA10t44506Z, BraA03t11564Z, BraA05t19788Z, BraA07t29018Z, BraA02t05698Z, BraA08t33081Z, BraA06t24043Z, BraA09t37966Z, BraA09t41847Z, BraA03t11306Z, BraA06t27613Z, BraA09t37980Z, BraA06t26648Z, BraA07t32001Z, BraA03t09613Z, BraA09t38258Z, BraA02t08955Z, BraA07t30942Z,
BraA01t04305Z, BraA09t41565Z, BraA02t07052Z, BraA09t40503Z, BraA10t43889Z, BraA02t06405Z, BraA09t39496Z, BraA07t29583Z, BraA03t10039Z, BraA05t19286Z, BraA09t37657Z, BraA01t04018Z, BraA08t34626Z, BraA02t04809Z, BraA06t24244Z, BraA02t05760Z, BraA09t40712Z, BraA06t23739Z, BraA02t05917Z, BraA09t41664Z, BraA02t09342Z, BraA03t15216Z, BraA07t31001Z, BraA09t39830Z, BraA05t21845Z,
BraA04t18335Z, BraA02t08856Z, BraA03t13874Z, BraA03t10883Z, BraA09t37979Z, BraA02t05201Z, BraA03t15420Z, BraA02t07860Z, BraA02t09192Z, BraA04t16304Z, BraA05t22661Z, BraA08t34559Z, BraA01t02577Z, BraA07t30238Z, BraA05t21670Z, BraA05t19820Z, BraA04t17707Z, BraA06t25636Z, BraA03t13284Z, BraA04t18827Z, BraA06t25196Z, BraA05t22366Z, BraA09t38976Z, BraA09t39051Z, BraA09t36103Z,
BraA10t43446Z, BraA09t38733Z, BraA06t27652Z, BraA03t09540Z, BraA03t10461Z, BraA03t09580Z, BraA01t04251Z, BraA07t29070Z, BraA07t30017Z, BraA10t45223Z, BraA10t43888Z, BraA10t45289Z, BraA03t14167Z, BraA10t45215Z, BraA06t26226Z, BraA01t01792Z, BraA08t32547Z, BraA04t18673Z, BraA09t36628Z, BraA06t23465Z, BraA07t30845Z, BraA07t30039Z, BraA03t09966Z, BraA03t10107Z, BraA02t08278Z,
BraA07t29857Z, BraA04t18379Z, BraA01t03592Z, BraA09t36186Z, BraA03t13834Z, BraA10t42884Z, BraA10t45179Z, BraA09t38749Z, BraA01t02350Z, BraA04t18367Z, BraA08t34619Z, BraA09t36583Z, BraA01t03320Z, BraA07t31094Z, BraA02t05326Z, BraA07t30159Z, BraA10t45312Z, BraA06t27260Z, BraA05t20486Z, BraA03t09485Z, BraA04t15878Z, BraA02t08279Z, BraA02t07318Z, BraA02t06084Z, BraA10t44728Z,
BraA09t39346Z, BraA07t31658Z, BraA06t25638Z, BraA03t09501Z, BraA06t27669Z, BraA05t20877Z, BraA06t25199Z, BraA02t04674Z, BraA02t08272Z, BraA07t29072Z, BraA06t23289Z, BraA02t05992Z, BraA03t12777Z, BraA01t00313Z, BraA10t43788Z, BraA04t16022Z, BraA06t25235Z, BraA08t33558Z, BraA02t05699Z, BraA04t18651Z, BraA09t39498Z, BraA10t45072Z, BraA03t10586Z, BraA10t42291Z, BraA02t06558Z,
BraA02t05761Z, BraA03t12995Z, BraA06t24010Z, BraA06t23557Z, BraA03t12156Z, BraA06t24242Z, BraA08t34681Z, BraA04t17744Z, BraA02t04764Z, BraA09t42155Z, BraA02t07481Z, BraA09t40534Z, BraA06t27266Z, BraA09t36272Z, BraA08t35309Z, BraA09t39408Z, BraA03t09396Z, BraA04t17803Z, BraA07t29627Z, BraA03t11705Z, BraA05t19257Z, BraA02t09104Z, BraA10t44336Z, BraA07t30326Z, BraA07t28187Z,
BraA06t27259Z, BraA02t08761Z, BraA02t04887Z, BraA09t37256Z, BraA08t32150Z, BraA08t35114Z

RNA biosynthesis > transcriptional regulation > transcription factor (C3H-ZF) (67):
BraA09t39883Z BraA07t29749Z BraA06t24712Z BraA06t23285Z BraA07t28848Z BraA01t01628Z BraA09t36921Z BraA09t41004Z BraA03t13591Z BraA07t29607Z BraA02t04892Z BraA10t44165Z BraA05t22518Z BraA03t12905Z BraA09t41282Z BraA06t25005Z BraA10t44603Z BraA01t03610Z BraA03t09902Z BraA10t43516Z BraA03t11107Z BraA05t19012Z BraA05t21652Z BraA05t19969Z BraA04t18037Z
BraA02t05457Z BraA07t31083Z BraA01t03488Z BraA05t21379Z BraA01t03661Z BraA03t10884Z BraA04t16430Z BraA03t13274Z BraA07t29475Z BraA09t39197Z BraA01t04613Z BraA09t39194Z BraA03t10218Z BraA05t22881Z BraA05t20118Z BraA09t38931Z BraA03t11825Z BraA03t15534Z BraA03t12484Z BraA06t25948Z BraA03t12643Z BraA07t30989Z BraA05t22483Z BraA01t04135Z BraA01t04440Z
BraA05t20209Z BraA09t39965Z BraA03t13964Z BraA07t28851Z BraA01t03436Z BraA04t16987Z BraA09t39196Z BraA09t41283Z BraA07t28441Z BraA03t13183Z BraA10t42623Z BraA02t05956Z BraA08t34900Z BraA10t43510Z BraA06t23451Z BraA06t23620Z BraA07t27835Z

RNA biosynthesis > transcriptional regulation > transcription factor (NAC) (201):
BraA09t38433Z, BraA03t13068Z, BraA04t17075Z, BraA02t05802Z, BraA09t35803Z, BraA04t16099Z, BraA10t43932Z, BraA01t03676Z, BraA09t37242Z, BraA05t19173Z, BraA09t38900Z, BraA08t35214Z, BraA04t17484Z, BraA10t45214Z, BraA02t05440Z, BraA08t34698Z, BraA02t05817Z, BraA03t12942Z, BraA09t35804Z, BraA01t04248Z, BraA07t29046Z, BraA07t29531Z, BraA03t13082Z, BraA02t06803Z, BraA03t11604Z,
BraSC141t45616Z, BraA03t12330Z, BraA10t42378Z, BraA07t30349Z, BraA03t13221Z, BraA05t19103Z, BraA02t05803Z, BraA07t31375Z, BraA09t36517Z, BraA03t12416Z, BraA06t24630Z, BraA10t43701Z, BraA03t14883Z, BraA01t04095Z, BraA10t44564Z, BraA01t00886Z, BraA07t29477Z, BraA05t23069Z, BraA10t42373Z, BraA06t27452Z, BraA01t03907Z, BraA09t36286Z, BraA05t22042Z, BraA02t04930Z, BraA02t04970Z,
BraA05t21271Z, BraA06t26019Z, BraA07t31970Z, BraA09t39462Z, BraA01t03906Z, BraA06t26065Z, BraA10t43416Z, BraA05t22213Z, BraA03t13825Z, BraA02t07147Z, BraA08t32850Z, BraA03t09750Z, BraA05t20583Z, BraA10t44849Z, BraA07t29962Z, BraA10t42379Z, BraA07t28057Z, BraA05t21330Z, BraA07t31735Z, BraA03t14889Z, BraA06t27245Z, BraA05t20584Z, BraA05t20590Z, BraA02t09156Z, BraA05t22214Z,
BraA03t14945Z, BraA10t43490Z, BraA06t26462Z, BraA09t41026Z, BraA07t30220Z, BraA10t42309Z, BraA09t37326Z, BraA06t25621Z, BraA05t19178Z, BraA09t39270Z, BraA02t09260Z, BraA04t18919Z, BraA07t29758Z, BraA03t10144Z, BraA10t42475Z, BraA07t29709Z, BraA09t42225Z, BraA03t09754Z, BraA07t28909Z, BraA07t30788Z, BraA10t43415Z, BraA03t09541Z, BraA08t32071Z, BraA09t35782Z, BraA09t35780Z,
BraA05t21964Z, BraA02t08306Z, BraA10t44188Z, BraA10t44507Z, BraA01t04535Z, BraA07t31183Z, BraA07t30055Z, BraA10t44982Z, BraA10t44273Z, BraA03t15475Z, BraA02t05151Z, BraA01t03070Z, BraA10t44840Z, BraA06t26931Z, BraA02t09222Z, BraA09t36762Z, BraA02t07295Z, BraA07t29703Z, BraA09t37993Z, BraA02t04811Z, BraA06t24909Z, BraA09t38772Z, BraA03t14886Z, BraA03t10379Z, BraA05t19336Z,
BraA03t09965Z, BraA09t35794Z, BraA10t44706Z, BraA01t02977Z, BraA01t00883Z, BraA02t06130Z, BraA03t10384Z, BraA03t12094Z, BraA03t09998Z, BraA03t12825Z, BraA01t00244Z, BraA04t16899Z, BraA02t05649Z, BraA09t39528Z, BraA01t00945Z, BraA07t29955Z, BraA02t05073Z, BraA07t31165Z, BraA10t43223Z, BraA02t08029Z, BraA03t10197Z, BraA01t04536Z, BraA06t25768Z, BraA01t04250Z, BraA02t07102Z,
BraA06t25986Z, BraA02t04975Z, BraA02t07164Z, BraA02t07762Z, BraA08t34534Z, BraA02t05074Z, BraA03t09925Z, BraA10t43433Z, BraA05t20585Z, BraA09t38123Z, BraA09t36417Z, BraA02t09107Z, BraA06t23367Z, BraA05t20150Z, BraA01t03930Z, BraA06t25292Z, BraA03t14178Z, BraA06t23366Z, BraA10t42377Z, BraA04t18702Z, BraA03t13085Z, BraA05t22453Z, BraA05t21346Z, BraA03t12945Z, BraA07t28197Z,
BraA08t32056Z, BraA08t33961Z, BraA01t03004Z, BraA05t23070Z, BraA09t36030Z, BraA10t42372Z, BraA02t07438Z, BraA09t40400Z, BraA08t32900Z, BraA10t42370Z, BraA05t22660Z, BraA07t28502Z, BraA10t42376Z, BraA01t00828Z, BraA01t04249Z, BraA05t21275Z, BraA05t22458Z, BraA07t30548Z, BraA03t14791Z, BraA09t41746Z, BraA07t28352Z, BraSC35t45985Z, BraA10t42374Z, BraA10t43702Z, BraA04t18081Z,
BraA02t05804Z

RNA biosynthesis > transcriptional regulation > transcription factor (SBP) (29):
BraA04t18661Z, BraA05t22241Z, BraA05t19269Z, BraA04t16009Z, BraA07t28974Z, BraA03t10952Z, BraA10t44145Z, BraA02t07111Z, BraA05t20120Z, BraA08t34588Z, BraA06t24809Z, BraA06t27663Z, BraA04t18106Z, BraA09t39364Z, BraA10t42292Z, BraA07t30026Z, BraA09t42275Z, BraA07t31752Z, BraA07t31140Z, BraA03t11150Z, BraA09t39363Z, BraA02t06626Z, BraA01t03925Z, BraA05t19077Z, BraA09t37637Z,
BraA07t28973Z, BraA06t23344Z, BraA02t05471Z, BraA05t20751Z

RNA biosynthesis > transcriptional regulation > transcription factor (TCP) (39):
BraA01t00979Z BraA01t03668Z BraA01t03936Z BraA02t04952Z BraA02t06271Z BraA02t06474Z BraA02t06597Z BraA02t06667Z BraA02t06808Z BraA02t09051Z BraA02t09077Z BraA03t09708Z BraA03t09723Z BraA03t11734Z BraA03t12450Z BraA03t13059Z BraA03t13228Z BraA03t13791Z BraA03t14207Z BraA04t17068Z BraA05t19536Z BraA05t20389Z BraA05t22260Z BraA05t23156Z BraA06t25086Z
BraA06t26356Z BraA06t27080Z BraA07t30777Z BraA07t30889Z BraA07t31012Z BraA07t31187Z BraA07t31384Z BraA08t32226Z BraA08t34419Z BraA09t35962Z BraA09t36351Z BraA09t37482Z BraA09t39157Z BraA10t44882Z

RNA biosynthesis > transcriptional regulation > MYB  transcription factor superfamily (388):
BraA01t00036Z, BraA01t00124Z, BraA01t00162Z, BraA01t00187Z, BraA01t00220Z, BraA01t00341Z, BraA01t00466Z, BraA01t00529Z, BraA01t00876Z, BraA01t00921Z, BraA01t00928Z, BraA01t00951Z, BraA01t01024Z, BraA01t01219Z, BraA01t01338Z, BraA01t01637Z, BraA01t01875Z, BraA01t01890Z, BraA01t01918Z, BraA01t02345Z, BraA01t02959Z, BraA01t03220Z, BraA01t03302Z, BraA01t04013Z, BraA01t04048Z,
BraA01t04083Z, BraA01t04110Z, BraA01t04111Z, BraA01t04183Z, BraA01t04191Z, BraA01t04237Z, BraA01t04238Z, BraA01t04239Z, BraA01t04294Z, BraA01t04300Z, BraA01t04311Z, BraA01t04434Z, BraA01t04537Z, BraA01t04604Z, BraA01t04638Z, BraA02t04698Z, BraA02t04823Z, BraA02t04893Z, BraA02t04960Z, BraA02t05025Z, BraA02t05136Z, BraA02t05241Z, BraA02t05271Z, BraA02t05332Z, BraA02t05336Z,
BraA02t05374Z, BraA02t05409Z, BraA02t05703Z, BraA02t05766Z, BraA02t05825Z, BraA02t05906Z, BraA02t05997Z, BraA02t06059Z, BraA02t06184Z, BraA02t06234Z, BraA02t06422Z, BraA02t06554Z, BraA02t06589Z, BraA02t06657Z, BraA02t06687Z, BraA02t06913Z, BraA02t06956Z, BraA02t06974Z, BraA02t06987Z, BraA02t06995Z, BraA02t07015Z, BraA02t07283Z, BraA02t07407Z, BraA02t07422Z, BraA02t07521Z,
BraA02t07758Z, BraA02t07862Z, BraA02t08131Z, BraA02t08166Z, BraA02t08277Z, BraA02t08336Z, BraA02t08369Z, BraA02t08566Z, BraA02t08615Z, BraA02t08684Z, BraA02t08805Z, BraA02t08807Z, BraA02t08911Z, BraA02t09033Z, BraA02t09069Z, BraA02t09070Z, BraA02t09099Z, BraA02t09109Z, BraA02t09162Z, BraA02t09330Z, BraA03t09472Z, BraA03t09554Z, BraA03t09653Z, BraA03t09692Z, BraA03t09736Z,
BraA03t09792Z, BraA03t09840Z, BraA03t09906Z, BraA03t09987Z, BraA03t10032Z, BraA03t10110Z, BraA03t10120Z, BraA03t10146Z, BraA03t10173Z, BraA03t10463Z, BraA03t10510Z, BraA03t10513Z, BraA03t10582Z, BraA03t10625Z, BraA03t10730Z, BraA03t10764Z, BraA03t10823Z, BraA03t10851Z, BraA03t10854Z, BraA03t10866Z, BraA03t11015Z, BraA03t11077Z, BraA03t11277Z, BraA03t11318Z, BraA03t11344Z,
BraA03t11590Z, BraA03t11779Z, BraA03t11814Z, BraA03t11894Z, BraA03t11946Z, BraA03t12056Z, BraA03t12357Z, BraA03t12420Z, BraA03t12650Z, BraA03t12739Z, BraA03t12771Z, BraA03t12783Z, BraA03t12937Z, BraA03t12951Z, BraA03t13127Z, BraA03t13462Z, BraA03t13471Z, BraA03t13481Z, BraA03t13495Z, BraA03t13727Z, BraA03t13782Z, BraA03t13824Z, BraA03t13850Z, BraA03t13878Z, BraA03t14132Z,
BraA03t14164Z, BraA03t14184Z, BraA03t14234Z, BraA03t14355Z, BraA03t14428Z, BraA03t14680Z, BraA03t14842Z, BraA03t14894Z, BraA03t15197Z, BraA03t15240Z, BraA03t15398Z, BraA03t15537Z, BraA03t15564Z, BraA04t15837Z, BraA04t16904Z, BraA04t16984Z, BraA04t17005Z, BraA04t17006Z, BraA04t17019Z, BraA04t17269Z, BraA04t17393Z, BraA04t17922Z, BraA04t18007Z, BraA04t18304Z, BraA04t18389Z,
BraA04t18516Z, BraA04t18897Z, BraA05t19045Z, BraA05t19063Z, BraA05t19097Z, BraA05t19134Z, BraA05t19582Z, BraA05t19622Z, BraA05t19747Z, BraA05t19760Z, BraA05t19798Z, BraA05t19854Z, BraA05t19859Z, BraA05t20263Z, BraA05t20367Z, BraA05t20532Z, BraA05t21391Z, BraA05t22140Z, BraA05t22361Z, BraA05t22396Z, BraA05t22477Z, BraA05t22478Z, BraA05t22584Z, BraA05t22596Z, BraA05t22645Z,
BraA05t22725Z, BraA05t22874Z, BraA05t23049Z, BraA05t23072Z, BraA05t23175Z, BraA05t23209Z, BraA06t23584Z, BraA06t23609Z, BraA06t23781Z, BraA06t23834Z, BraA06t23850Z, BraA06t24040Z, BraA06t24217Z, BraA06t24245Z, BraA06t24409Z, BraA06t24564Z, BraA06t24589Z, BraA06t24604Z, BraA06t24605Z, BraA06t24678Z, BraA06t24968Z, BraA06t25194Z, BraA06t25851Z, BraA06t25867Z, BraA06t26137Z,
BraA06t26194Z, BraA06t26257Z, BraA06t26384Z, BraA06t26615Z, BraA06t26735Z, BraA06t26754Z, BraA06t26892Z, BraA06t26945Z, BraA06t27001Z, BraA06t27013Z, BraA06t27014Z, BraA06t27167Z, BraA06t27231Z, BraA06t27262Z, BraA06t27344Z, BraA06t27527Z, BraA06t27534Z, BraA06t27611Z, BraA06t27762Z, BraA07t27811Z, BraA07t27823Z, BraA07t28034Z, BraA07t28478Z, BraA07t28589Z, BraA07t28720Z,
BraA07t29033Z, BraA07t29045Z, BraA07t29184Z, BraA07t29355Z, BraA07t29388Z, BraA07t29511Z, BraA07t29830Z, BraA07t30148Z, BraA07t30184Z, BraA07t30359Z, BraA07t30369Z, BraA07t30532Z, BraA07t30569Z, BraA07t30579Z, BraA07t30760Z, BraA07t30783Z, BraA07t30785Z, BraA07t30835Z, BraA07t30956Z, BraA07t30963Z, BraA07t31091Z, BraA07t31174Z, BraA07t31177Z, BraA07t31486Z, BraA07t31540Z,
BraA07t31567Z, BraA07t31568Z, BraA07t31579Z, BraA07t31591Z, BraA07t31625Z, BraA07t31938Z, BraA07t31960Z, BraA08t32061Z, BraA08t32445Z, BraA08t32696Z, BraA08t32974Z, BraA08t33310Z, BraA08t33315Z, BraA08t33389Z, BraA08t33496Z, BraA08t33564Z, BraA08t33712Z, BraA08t33955Z, BraA08t33988Z, BraA08t34181Z, BraA08t34204Z, BraA08t34220Z, BraA08t34317Z, BraA08t34368Z, BraA08t34688Z,
BraA08t34693Z, BraA08t34942Z, BraA08t34958Z, BraA08t34959Z, BraA08t34968Z, BraA08t34993Z, BraA08t35159Z, BraA08t35362Z, BraA08t35406Z, BraA08t35670Z, BraA09t35737Z, BraA09t35750Z, BraA09t35791Z, BraA09t35990Z, BraA09t36022Z, BraA09t36027Z, BraA09t36052Z, BraA09t36114Z, BraA09t36142Z, BraA09t36214Z, BraA09t36361Z, BraA09t36383Z, BraA09t36420Z, BraA09t36568Z, BraA09t36933Z,
BraA09t37047Z, BraA09t37161Z, BraA09t37477Z, BraA09t37906Z, BraA09t37977Z, BraA09t38090Z, BraA09t38143Z, BraA09t38191Z, BraA09t38737Z, BraA09t38937Z, BraA09t39420Z, BraA09t39697Z, BraA09t39786Z, BraA09t40083Z, BraA09t40324Z, BraA09t40702Z, BraA09t40757Z, BraA09t41193Z, BraA09t41269Z, BraA09t41333Z, BraA09t41352Z, BraA09t41359Z, BraA09t41386Z, BraA09t41462Z, BraA09t41564Z,
BraA09t41592Z, BraA09t41890Z, BraA09t42246Z, BraA10t42326Z, BraA10t42363Z, BraA10t42749Z, BraA10t43099Z, BraA10t43152Z, BraA10t43326Z, BraA10t43429Z, BraA10t43434Z, BraA10t43505Z, BraA10t43695Z, BraA10t43784Z, BraA10t43877Z, BraA10t44191Z, BraA10t44227Z, BraA10t44269Z, BraA10t44304Z, BraA10t44323Z, BraA10t44326Z, BraA10t44422Z, BraA10t44457Z, BraA10t44480Z, BraA10t44591Z,
BraA10t44681Z, BraA10t44780Z, BraA10t44870Z, BraA10t44983Z, BraA10t44999Z, BraA10t45000Z, BraA10t45099Z, BraA10t45189Z, BraA10t45325Z, BraA10t45362Z, BraSC56t46390Z, BraSC79t46675Z, BraSC90t46692Z

RNA biosynthesis > transcriptional regulation > transcription factor (Trihelix) (38):
- BraA03t11694Z
- BraA05t19750Z
- BraA03t11351Z
- BraA07t30467Z
- BraA05t22693Z
- BraA09t40196Z
- BraA07t30468Z
- BraA09t40561Z
- BraA02t08437Z
- BraA07t31771Z
- BraA10t45282Z
- BraA02t04777Z
- BraA01t03993Z
- BraA08t32878Z
- BraA03t13505Z
- BraA08t32177Z
- BraA03t09513Z
- BraA05t19461Z
- BraA06t24149Z
- BraA01t04200Z
- BraA02t08152Z
- BraA09t41655Z
- BraA02t08822Z
- BraA03t09424Z
- BraA08t33268Z
- BraA05t22610Z
- BraA01t01951Z
- BraA05t20666Z
- BraA09t38851Z
- BraA07t28523Z
- BraA06t23272Z
- BraA06t27359Z
- BraA02t04690Z
- BraA02t07127Z
- BraA07t31772Z
- BraA07t30067Z
- BraA06t26706Z
- BraA07t28577Z

RNA biosynthesis > transcriptional regulation > transcription factor (TUB) (14):
BraA02t07128Z BraA04t18947Z BraA05t20728Z BraA05t22886Z BraA06t24378Z BraA07t28037Z BraA07t29029Z BraA07t31773Z BraA08t32217Z BraA08t32582Z BraA08t34630Z BraA09t39416Z BraA10t42910Z BraA10t44153Z

RNA biosynthesis > transcriptional regulation > WRKY transcription factor activity (160):
BraA01t00045Z BraA01t00609Z BraA01t00627Z BraA01t00960Z BraA01t01285Z BraA01t01426Z BraA01t01450Z BraA01t01496Z BraA01t01721Z BraA01t01744Z BraA01t02707Z BraA01t03923Z BraA01t04650Z BraA02t04670Z BraA02t04905Z BraA02t05262Z BraA02t05664Z BraA02t05666Z BraA02t06144Z BraA02t06221Z BraA02t06545Z BraA02t06640Z BraA02t06677Z BraA02t07215Z BraA02t07309Z
BraA02t07329Z BraA02t07330Z BraA02t07334Z BraA02t07641Z BraA02t08011Z BraA02t08048Z BraA02t08363Z BraA02t08800Z BraA02t08813Z BraA02t08887Z BraA02t09276Z BraA03t09918Z BraA03t10019Z BraA03t10664Z BraA03t10696Z BraA03t10979Z BraA03t10988Z BraA03t11201Z BraA03t11301Z BraA03t11368Z BraA03t11514Z BraA03t11515Z BraA03t11696Z BraA03t11778Z BraA03t12187Z
BraA03t12441Z BraA03t12550Z BraA03t13585Z BraA03t14195Z BraA03t14514Z BraA03t14544Z BraA03t14574Z BraA03t14740Z BraA03t14751Z BraA03t15081Z BraA03t15121Z BraA03t15601Z BraA04t15815Z BraA04t15969Z BraA04t16103Z BraA04t16104Z BraA04t17108Z BraA04t17285Z BraA04t17400Z BraA04t17494Z BraA04t17837Z BraA04t17862Z BraA04t18101Z BraA04t18165Z BraA04t18182Z
BraA04t18409Z BraA04t18566Z BraA04t18567Z BraA04t18807Z BraA05t19056Z BraA05t19135Z BraA05t19186Z BraA05t19466Z BraA05t19724Z BraA05t19833Z BraA05t19991Z BraA05t20028Z BraA05t20415Z BraA05t20439Z BraA05t20633Z BraA05t22238Z BraA05t22965Z BraA05t23170Z BraA06t23229Z BraA06t24182Z BraA06t24623Z BraA06t26096Z BraA06t26419Z BraA06t26588Z BraA06t26718Z
BraA06t26746Z BraA06t27207Z BraA06t27436Z BraA06t27462Z BraA06t27721Z BraA07t28769Z BraA07t28812Z BraA07t28925Z BraA07t29957Z BraA07t30334Z BraA07t30792Z BraA07t31080Z BraA07t31150Z BraA07t31197Z BraA07t31872Z BraA07t31991Z BraA08t32101Z BraA08t32103Z BraA08t32107Z BraA08t32257Z BraA08t32908Z BraA08t33341Z BraA08t33589Z BraA08t33805Z BraA08t33818Z
BraA08t33862Z BraA08t34030Z BraA08t34242Z BraA08t34314Z BraA08t34473Z BraA08t34520Z BraA08t34947Z BraA08t35138Z BraA09t35740Z BraA09t35793Z BraA09t36123Z BraA09t36241Z BraA09t36308Z BraA09t36536Z BraA09t37055Z BraA09t37157Z BraA09t37280Z BraA09t37829Z BraA09t38208Z BraA09t38989Z BraA09t39099Z BraA09t39183Z BraA09t39224Z BraA09t40388Z BraA09t40846Z
BraA09t41182Z BraA09t41342Z BraA09t41622Z BraA10t43215Z BraA10t43458Z BraA10t43908Z BraA10t44435Z BraA10t44574Z BraSC76t46617Z BraSC79t46679Z

RNA biosynthesis > transcriptional regulation > transcription factor (ARR-B) (16):
- BraA01t02061Z
- BraA02t04909Z
- BraA02t05869Z
- BraA02t08248Z
- BraA03t09671Z
- BraA03t13145Z
- BraA03t14056Z
- BraA03t15152Z
- BraA04t17549Z
- BraA05t20980Z
- BraA05t22101Z
- BraA07t30868Z
- BraA07t31050Z
- BraA08t32441Z
- BraA09t40866Z
- BraA10t44945Z

RNA biosynthesis > transcriptional regulation > transcription factor (AS2/LOB) (70):
- BraA01t00137Z
- BraA01t02324Z
- BraA01t04015Z
- BraA01t04561Z
- BraA02t06386Z
- BraA02t06457Z
- BraA02t06876Z
- BraA02t07396Z
- BraA02t08472Z
- BraA02t08558Z
- BraA02t09343Z
- BraA03t10970Z
- BraA03t11500Z
- BraA03t11580Z
- BraA03t11849Z
- BraA03t12469Z
- BraA03t12516Z
- BraA03t13011Z
- BraA03t13875Z
- BraA03t14431Z
- BraA03t14432Z
- BraA03t15584Z
- BraA04t15995Z
- BraA04t17422Z
- BraA04t17724Z
- BraA04t17823Z
- BraA04t17841Z
- BraA04t17954Z
- BraA04t18551Z
- BraA04t18674Z
- BraA04t18675Z
- BraA04t18841Z
- BraA04t18842Z
- BraA05t19170Z
- BraA05t19287Z
- BraA05t19514Z
- BraA05t19515Z
- BraA05t20359Z
- BraA05t20433Z
- BraA05t20448Z
- BraA05t22364Z
- BraA05t22611Z
- BraA06t23707Z
- BraA06t23898Z
- BraA06t24416Z
- BraA06t25055Z
- BraA06t25931Z
- BraA06t27019Z
- BraA06t27105Z
- BraA07t28740Z
- BraA07t28849Z
- BraA07t28850Z
- BraA07t29372Z
- BraA07t29429Z
- BraA07t29612Z
- BraA08t35510Z
- BraA09t35693Z
- BraA09t35694Z
- BraA09t35985Z
- BraA09t36460Z
- BraA09t36585Z
- BraA09t36617Z
- BraA09t36884Z
- BraA09t39775Z
- BraA09t40541Z
- BraA09t41458Z
- BraA09t41950Z
- BraA09t42039Z
